beta-Alanine metabolism - Yoonia rhodophyticola
KEGG pathway yrh00410
Organism: Yoonia rhodophyticola (Prokaryotes > Bacteria > Alphaproteobacteria > Yoonia)
Genes are placed on KEGG's reference pathway by orthology. The organism may not use every step.
Only part of this genome's gene assignments is listed here.
Class: Metabolism > Metabolism of other amino acids

Reactions:
- Propenoyl-CoA <=> 3-Hydroxypropionyl-CoA. 3-Hydroxypropionyl-CoA <=> Propenoyl-CoA + H2O (R03045, EC 4.2.1.17). Catalysed by 3-hydroxyacyl-CoA dehydrogenase / enoyl-CoA hydratase / 3-hydroxybutyryl-CoA epimerase: AABB31_10730.
- beta-Alanine => Pantothenate. ATP + (R)-Pantoate + beta-Alanine <=> AMP + Diphosphate + Pantothenate (R02473, EC 6.3.2.1). Catalysed by pantoate--beta-alanine ligase: panC (AABB31_06060).
- 5,6-Dihydrouracil <=> Uracil. 5,6-Dihydrouracil + NAD+ <=> Uracil + NADH + H+ (R00977, EC 1.3.1.1). Catalysed by dihydropyrimidine dehydrogenase (NAD+) subunit PreA: preA (AABB31_03275).
- 5,6-Dihydrouracil <=> 3-Ureidopropionate. 5,6-Dihydrouracil + H2O <=> 3-Ureidopropionate (R02269, EC 3.5.2.2). Catalysed by dihydropyrimidinase: hydA (AABB31_03250).

Modules complete in this genome:
- Pyrimidine degradation, uracil => beta-alanine, thymine => 3-aminoisobutanoate (M00046)
